Organism: Dioscorea dumetorum
Source: MapMan bin assignment (PLAZA 5.0)

Genes assigned to this bin (1):
- DDU556G0328

MapMan bin: Nucleotide metabolism > purines > salvage pathway > hypoxanthine/guanine phosphoribosyltransferase
Identifier: 6.1.3.2
Parent bin: Nucleotide metabolism > purines > salvage pathway
